Organism: Pseudooceanicola lipolyticus. Proteins placed by automatic annotation (unreviewed entries).

Sub-pathway: 5-aminolevulinate from glycine
Step 1 of 1: 5-aminolevulinate synthase (EC 2.3.1.37). Genes: hemA (CVM52_08165, A0A2M8J377)
  succinyl-CoA + glycine + H(+) = 5-aminolevulinate + CO2 + CoA [RHEA:12921]

Sub-pathway: coproporphyrinogen-III from 5-aminolevulinate
Step 1 of 4: porphobilinogen synthase (EC 4.2.1.24). Genes: CVM52_10030 (A0A2M8J237)
  2 5-aminolevulinate = porphobilinogen + 2 H2O + H(+) [RHEA:24064]
Step 2 of 4: hydroxymethylbilane synthase (EC 2.5.1.61). Genes: CVM52_22685 (A0A2M8IV13)
  4 porphobilinogen + H2O = hydroxymethylbilane + 4 NH4(+) [RHEA:13185]
Step 4 of 4: uroporphyrinogen decarboxylase (EC 4.1.1.37). Genes: hemE (CVM52_22680, A0A2M8IUZ8)
  uroporphyrinogen III + 4 H(+) = coproporphyrinogen III + 4 CO2 [RHEA:19865]

Sub-pathway: protoporphyrinogen-IX from coproporphyrinogen-III (AdoMet route)
Step 1 of 1: coproporphyrinogen dehydrogenase (EC 1.3.98.3). Genes: hemN (CVM52_17940, A0A2M8IXL7)
  coproporphyrinogen III + 2 S-adenosyl-L-methionine = protoporphyrinogen IX + 2 5'-deoxyadenosine + 2 L-methionine + 2 CO2 [RHEA:15425]

Sub-pathway: protoporphyrin-IX from protoporphyrinogen-IX
Step 1 of 1. Genes: CVM52_07280 (A0A2M8J3L4)
  protoporphyrinogen IX + 3 A = protoporphyrin IX + 3 AH2 [RHEA:62000]

Pathway: protoporphyrin-IX biosynthesis (porphyrin-containing compound metabolism) in Pseudooceanicola lipolyticus.
